AGORA2 Dermabacter sp HFH0086: Cholesterol metabolism
Organism: Dermabacter sp HFH0086
6 reactions and 2 genes.

reaction | equation | compartment | EC | gene rule | PMID
Dimethylallyltranstransferase | Dimethylallyl diphosphate + Isopentenyl diphosphate => Geranyl diphosphate + Diphosphate | cytosol | 2.5.1.1 | unknown gene and HMPREF1484_RS08735 and unknown genes | -
Geranyltranstransferase | Geranyl diphosphate + Isopentenyl diphosphate => Farnesyl diphosphate + Diphosphate | cytosol | 2.5.1.10 | HMPREF1484_RS10665 or unknown genes and HMPREF1484_RS08735) | -
Farnesyltranstransferase | Farnesyl diphosphate + Isopentenyl diphosphate => 2-trans,6-trans,10-trans-geranylgeranyl diphosphate(3-) + Diphosphate | cytosol | 2.5.1.29 | HMPREF1484_RS10665 or HMPREF1484_RS08735 | -
(S)-2,3-epoxysqualene synthase | lanosterol => (S)-2,3-epoxysqualene | cytosol | 5.4.99.7 | - | -
Squalene epoxidase, endoplasmic reticular (nad[c]), reversed | (S)-2,3-epoxysqualene + H2O + NAD+ => H+ + NADH + O2 + squalene | cytosol | 1.14.13.132 | - | -
Farnesyl diphosphate synthase | NADP+ + 2 Diphosphate + squalene => 2 Farnesyl diphosphate + H+ + NADPH | cytosol | 2.5.1.21 | - | -